Glycerol fermentation in Rhodotorula graminis WP1

Class: Polyol metabolism. Proteins placed by automatic annotation (unreviewed entries).

Sub-pathway: glycerone phosphate from glycerol (oxidative route)
Step 2 of 2: glycerone kinase (EC 2.7.1.29); triokinase (EC 2.7.1.28). Genes: RHOBADRAFT_23334 (A0A194SC76)
  dihydroxyacetone + ATP = dihydroxyacetone phosphate + ADP + H(+) [RHEA:15773]
  D-glyceraldehyde + ATP = D-glyceraldehyde 3-phosphate + ADP + H(+) [RHEA:13941]
